# Protein biosynthesis > ribosome biogenesis > large ribosomal subunit (LSU) > LSU proteome > component RPL37

Organism: Calamus simplicifolius
Source: MapMan bin assignment (PLAZA 5.0)

Genes assigned to this bin (6):
CALSI_Maker00045135, CALSI_Maker00037715, CALSI_Maker00025973, CALSI_Maker00021576, CALSI_Maker00012164, CALSI_Maker00019057

Identifier: 17.1.2.1.39
Parent bin: Protein biosynthesis > ribosome biogenesis > large ribosomal subunit (LSU) > LSU proteome
